CDP-diacylglycerol biosynthesis in Sphingobium jiangsuense

Class: Phospholipid metabolism. Proteins placed by automatic annotation (unreviewed entries).

Sub-pathway: CDP-diacylglycerol from sn-glycerol 3-phosphate
Step 3 of 3: phosphatidate cytidylyltransferase (EC 2.7.7.41). Genes: GGR43_002013 (A0A7W6BG20)
  a 1,2-diacyl-sn-glycero-3-phosphate + CTP + H(+) = a CDP-1,2-diacyl-sn-glycerol + diphosphate [RHEA:16229]
